EMBL GEMs Paenalcaligenes hominis 15S00501: Pentose phosphate pathway
Organism: Paenalcaligenes hominis 15S00501
9 reactions and 4 genes.
The model file names no subsystems; reactions are grouped by the subsystem or pathway that their identifiers have in BiGG, VMH, KEGG or MetaCyc, so a group may be only a fragment of its pathway.

- Sedoheptulose 1,7-bisphosphate <-> Dihydroxyacetone phosphate + D-Erythrose 4-phosphate in the cytosol. Sedoheptulose 1,7-bisphosphate D-glyceraldehyde-3-phosphate-lyase (EC 4.1.2.13), encoded by WP_077734624.1.
- Glyceraldehyde 3-phosphate + Sedoheptulose 7-phosphate <-> D-Erythrose 4-phosphate + D-Fructose 6-phosphate in the cytosol. Transaldolase (EC 2.2.1.2), encoded by WP_077734706.1.
- D-Erythrose 4-phosphate + D-Xylulose 5-phosphate <-> D-Fructose 6-phosphate + Glyceraldehyde 3-phosphate in the cytosol. Transketolase (EC 2.2.1.1), no gene assigned.
- Alpha-D-Ribose 5-phosphate + D-Xylulose 5-phosphate <-> Glyceraldehyde 3-phosphate + Sedoheptulose 7-phosphate in the cytosol. Transketolase (EC 2.2.1.1), no gene assigned.
- D-Glucose 6-phosphate <-> Beta D glucose 6 phosphate in the cytosol. Glucose 6 phosphate isomerase (EC 5.3.1.9), encoded by WP_077734283.1.
- 6-Phospho-D-gluconate + Nicotinamide adenine dinucleotide phosphate -> CO2 + Nicotinamide adenine dinucleotide phosphate - reduced + D-Ribulose 5-phosphate in the cytosol. Phosphogluconate dehydrogenase (EC 1.1.1.44), no gene assigned.
- D-Ribulose 5-phosphate <-> D-Xylulose 5-phosphate in the cytosol. Ribulose 5-phosphate 3-epimerase (EC 5.1.3.1), encoded by WP_077734319.1.
- Alpha-D-Ribose 5-phosphate <-> D-Ribulose 5-phosphate in the cytosol. Ribose-5-phosphate isomerase (EC 5.3.1.6), no gene assigned.
- H2O + Sedoheptulose 1,7-bisphosphate -> Phosphate + Sedoheptulose 7-phosphate in the cytosol. Sedoheptulose-bisphosphatase (EC 3.1.3.37), no gene assigned.

Genes: WP_077734624.1, WP_077734283.1, WP_077734319.1, WP_077734706.1